MapMan bin: Phytohormone action > brassinosteroid > perception and signal transduction > receptor complex > signalling protein kinase (BSK)
Species: Eucalyptus grandis
Database: MapMan bin assignment (PLAZA 5.0)
Identifier: 11.3.2.1.4
Parent bin: Phytohormone action > brassinosteroid > perception and signal transduction > receptor complex

Genes assigned to this bin (8):
LOC104426405 LOC104433092 LOC104441746 LOC104443450 LOC104443804 LOC104444515 LOC104448911 LOC104453460
